Organism: Oceanobacillus limi. Proteins placed by automatic annotation (unreviewed entries).

Other members. Genes: lspA (SAMN05216389_108166, A0A1I0DEH7)

Pathway: lipoprotein biosynthesis (signal peptide cleavage) (protein modification) in Oceanobacillus limi.
